Pathway: Caprolactam degradation - Gemmobacter fulvus
KEGG pathway gfu00930
Organism: Gemmobacter fulvus (Prokaryotes > Bacteria > Alphaproteobacteria > Gemmobacter)
Genes are placed on KEGG's reference pathway by orthology. The organism may not use every step.
Class: Metabolism > Xenobiotics biodegradation and metabolism

Reactions
* 5-Carboxy-2-pentenoyl-CoA => (3S)-3-Hydroxyadipyl-CoA. 5-Carboxy-2-pentenoyl-CoA + H2O <=> (3S)-3-Hydroxyadipyl-CoA (R06942, EC 4.2.1.17). Catalysed by 3-hydroxyacyl-CoA dehydrogenase / enoyl-CoA hydratase / 3-hydroxybutyryl-CoA epimerase: KM031_03845.
* (3S)-3-Hydroxyadipyl-CoA => 3-Oxoadipyl-CoA. (3S)-3-Hydroxyadipyl-CoA + NAD+ <=> 3-Oxoadipyl-CoA + NADH + H+ (R06941, EC 1.1.1.35). Catalysed by 3-hydroxyacyl-CoA dehydrogenase / enoyl-CoA hydratase / 3-hydroxybutyryl-CoA epimerase: KM031_03845.
* Cyclohexane => Cyclohexanol. Cyclohexane + Oxygen + NADH + H+ <=> Cyclohexanol + NAD+ + H2O (R06945, EC 1.14.15.3). Catalysed by alkane 1-monooxygenase: KM031_11365, KM031_15685.
